L-methionine biosynthesis via de novo pathway in Luteimonas marina

Class: Amino-acid biosynthesis. Proteins placed by automatic annotation (unreviewed entries).

Sub-pathway: L-homoserine from L-aspartate
Step 1 of 3: aspartate kinase (EC 2.7.2.4); homoserine dehydrogenase (EC 1.1.1.3). Genes: thrA (FQY83_06460, A0A5C5U8G3)
  L-aspartate + ATP = 4-phospho-L-aspartate + ADP [RHEA:23776]
  L-homoserine + NAD(+) = L-aspartate 4-semialdehyde + NADH + H(+) [RHEA:15757]
  L-homoserine + NADP(+) = L-aspartate 4-semialdehyde + NADPH + H(+) [RHEA:15761]
Step 2 of 3: aspartate-semialdehyde dehydrogenase (EC 1.2.1.11). Genes: asd (FQY83_00865, A0A5C5UBD6)
  L-aspartate 4-semialdehyde + phosphate + NADP(+) = 4-phospho-L-aspartate + NADPH + H(+) [RHEA:24284]
Step 3 of 3: homoserine dehydrogenase (EC 1.1.1.3). Genes: FQY83_07405 (A0A5C5U6Z7)
  L-homoserine + NAD(+) = L-aspartate 4-semialdehyde + NADH + H(+) [RHEA:15757]
  L-homoserine + NADP(+) = L-aspartate 4-semialdehyde + NADPH + H(+) [RHEA:15761]

Sub-pathway: L-methionine from L-homocysteine (MetE route)
Step 1 of 1: 5-methyltetrahydropteroyltriglutamate--homocysteine S-methyltransferase (EC 2.1.1.14). Genes: metE (FQY83_04505, A0A5C5U8N8)
  5-methyltetrahydropteroyltri-L-glutamate + L-homocysteine = tetrahydropteroyltri-L-glutamate + L-methionine [RHEA:21196]

Sub-pathway: L-methionine from L-homocysteine (MetH route)
Step 1 of 1: methionine synthase (EC 2.1.1.13). Genes: metH (FQY83_03855, A0A5C5UE49)
  (6S)-5-methyl-5,6,7,8-tetrahydrofolate + L-homocysteine = (6S)-5,6,7,8-tetrahydrofolate + L-methionine [RHEA:11172]

Not placed at a step:
Other members. Genes: FQY83_14435 (A0A5C5TWJ4)
